Porphyrin metabolism - Leptotrichia rugosa
KEGG pathway lrug00860
Organism: Leptotrichia rugosa (Prokaryotes > Bacteria > Fusobacteriota > Leptotrichia)
The steps and any description are KEGG's general ones. This genome's genes are matched to them by orthology.
Only part of this genome's gene assignments is listed here.
Class: Metabolism > Metabolism of cofactors and vitamins

[Cobalamin biosynthesis, cobyrinate a,c-diamide => cobalamin (module M00122, complete in this genome)]
1. Cob(II)yrinate a,c diamide => Adenosyl cobyrinate a,c diamide. Reaction R12184.
2. Adenosyl cobyrinate a,c diamide => Adenosyl cobyrinate hexaamide. Reaction R05225.
3. Adenosyl cobyrinate hexaamide => Adenosyl cobinamide. ATP + Adenosyl cobyrinate hexaamide + (R)-1-Aminopropan-2-ol <=> ADP + Orthophosphate + Adenosyl cobinamide (R07302, EC 6.3.1.10). Catalysed by adenosylcobinamide-phosphate synthase: cbiB (AB8B22_03680).
4. Adenosyl cobinamide => Adenosyl cobinamide phosphate. Adenosyl cobinamide + ATP <=> Adenosyl cobinamide phosphate + ADP (R05221, EC 2.7.1.156). Catalysed by adenosylcobinamide kinase / adenosylcobinamide-phosphate guanylyltransferase: cobU (AB8B22_01910). Alternatively: Adenosyl cobinamide + GTP <=> Adenosyl cobinamide phosphate + GDP (R06558, EC 2.7.1.156). Catalysed by adenosylcobinamide kinase / adenosylcobinamide-phosphate guanylyltransferase: cobU.
  Alternative to steps 3-4: Adenosyl cobyrinate hexaamide => Adenosyl cobinamide phosphate. Adenosyl cobyrinate hexaamide + D-1-Aminopropan-2-ol O-phosphate + ATP <=> Adenosyl cobinamide phosphate + ADP + Orthophosphate (R06529, EC 6.3.1.10). Catalysed by adenosylcobinamide-phosphate synthase: cbiB.
5. Adenosyl cobinamide phosphate => Adenosine-GDP-cobinamide. Adenosyl cobinamide phosphate + GTP <=> Adenosine-GDP-cobinamide + Diphosphate (R05222, EC 2.7.7.62). Catalysed by adenosylcobinamide kinase / adenosylcobinamide-phosphate guanylyltransferase: cobU.
6. New starting compound: Dimethylbenzimidazole => N1-(5-Phospho-alpha-D-ribosyl)-5,6-dimethylbenzimidazole. Nicotinate D-ribonucleotide + Dimethylbenzimidazole <=> Nicotinate + N1-(5-Phospho-alpha-D-ribosyl)-5,6-dimethylbenzimidazole + H+ (R04148, EC 2.4.2.21). Catalysed by nicotinate-nucleotide--dimethylbenzimidazole phosphoribosyltransferase: cobT (AB8B22_00140).
7. N1-(5-Phospho-alpha-D-ribosyl)-5,6-dimethylbenzimidazole => alpha-Ribazole. Reaction R04594.
8. Adenosine-GDP-cobinamide + alpha-Ribazole => Cobamide coenzyme. Cobamide coenzyme + GMP <=> Adenosine-GDP-cobinamide + alpha-Ribazole (R05223, EC 2.7.8.26). Catalysed by adenosylcobinamide-GDP ribazoletransferase: cobS (AB8B22_01140).

[Cobalamin biosynthesis, anaerobic, uroporphyrinogen III => sirohydrochlorin => cobyrinate a,c-diamide (module M00924, partly present)]
1. Uroporphyrinogen III => Precorrin 2. 2 S-Adenosyl-L-methionine + Uroporphyrinogen III <=> 2 S-Adenosyl-L-homocysteine + Precorrin 2 (R03194, EC 2.1.1.107). Catalysed by uroporphyrinogen III methyltransferase / synthase: cobA (AB8B22_00525).
2. Precorrin 2 => Sirohydrochlorin. Reaction R03947.
3. Sirohydrochlorin => Cobalt-sirohydrochlorin. Reaction R05807.
4. Cobalt-sirohydrochlorin => Cobalt-factor III. Cobalt-sirohydrochlorin + S-Adenosyl-L-methionine <=> Cobalt-factor III + S-Adenosyl-L-homocysteine (R05808, EC 2.1.1.151). Catalysed by precorrin-2/cobalt-factor-2 C20-methyltransferase: cobI (AB8B22_01815).
5. Cobalt-factor III => Cobalt-precorrin 4. S-Adenosyl-L-methionine + Cobalt-factor III + Reduced acceptor <=> S-Adenosyl-L-homocysteine + Cobalt-precorrin 4 + Acceptor (R11580, EC 2.1.1.272). Catalysed by precorrin-3B C17-methyltransferase / cobalt-factor III methyltransferase: cobJ (AB8B22_01905).
6. Cobalt-precorrin 4 => Cobalt-precorrin 5A. Cobalt-precorrin 4 + S-Adenosyl-L-methionine <=> Cobalt-precorrin 5A + S-Adenosyl-L-homocysteine (R05810, EC 2.1.1.271). Catalysed by precorrin-4/cobalt-precorrin-4 C11-methyltransferase: cobM (AB8B22_01850).
7. Cobalt-precorrin 5A => Cobalt-precorrin 5B. Cobalt-precorrin 5A + H2O <=> Cobalt-precorrin 5B + Acetaldehyde (R07772, EC 3.7.1.12). Catalysed by cobalt-precorrin 5A hydrolase: cbiG (AB8B22_01885).
8. Cobalt-precorrin 5B => Cobalt-precorrin 6. Cobalt-precorrin 5B + S-Adenosyl-L-methionine <=> Cobalt-precorrin 6 + S-Adenosyl-L-homocysteine (R07773, EC 2.1.1.195). Catalysed by cobalt-precorrin-5B (C1)-methyltransferase: cbiD (AB8B22_01190).
9. Cobalt-precorrin 6 => Cobalt-dihydro-precorrin 6. Reaction R05812.
10. Cobalt-dihydro-precorrin 6 => Cobalt-precorrin 7. Reaction R07774.
11. Cobalt-precorrin 7 => Cobalt-precorrin 8. Cobalt-precorrin 7 + S-Adenosyl-L-methionine <=> Cobalt-precorrin 8 + S-Adenosyl-L-homocysteine (R07775, EC 2.1.1.289). Catalysed by cobalt-precorrin-7 (C5)-methyltransferase: cbiE (AB8B22_01715).
12. Cobalt-precorrin 8 => Cobyrinate. Reaction R05814.
13. Cobyrinate => Cob(II)yrinate a,c diamide. Cobyrinate + 2 L-Glutamine + 2 ATP + 2 H2O <=> Cob(II)yrinate a,c diamide + 2 L-Glutamate + 2 ADP + 2 Orthophosphate (R05815, EC 6.3.5.11). Catalysed by cobyrinic acid a,c-diamide synthase: AB8B22_08875.

[Heme biosynthesis, plants and bacteria, glutamate => heme (module M00121, partly present)]
1. L-Glutamate => L-Glutamyl-tRNA(Glu). tRNA(Glu) + L-Glutamate + ATP <=> L-Glutamyl-tRNA(Glu) + Diphosphate + AMP (R05578, EC 6.1.1.17). Catalysed by glutamyl-tRNA synthetase: gltX (AB8B22_05280).
2. L-Glutamyl-tRNA(Glu) => (S)-4-Amino-5-oxopentanoate. L-Glutamyl-tRNA(Glu) + NADPH + H+ <=> (S)-4-Amino-5-oxopentanoate + tRNA(Glu) + NADP+ (R04109, EC 1.2.1.70). Catalysed by glutamyl-tRNA reductase: hemA (AB8B22_00535).
3. (S)-4-Amino-5-oxopentanoate => 5-Aminolevulinate. 5-Aminolevulinate <=> (S)-4-Amino-5-oxopentanoate (R02272, EC 5.4.3.8). Catalysed by glutamate-1-semialdehyde 2,1-aminomutase: hemL (AB8B22_00145).
4. 5-Aminolevulinate => Porphobilinogen. 2 5-Aminolevulinate <=> Porphobilinogen + 2 H2O (R00036, EC 4.2.1.24). Catalysed by porphobilinogen synthase: hemB (AB8B22_07915).
5. Porphobilinogen => Hydroxymethylbilane. 4 Porphobilinogen + H2O <=> Hydroxymethylbilane + 4 Ammonia (R00084, EC 2.5.1.61). Catalysed by hydroxymethylbilane synthase: hemC (AB8B22_00530).
6. Hydroxymethylbilane => Uroporphyrinogen III. Hydroxymethylbilane <=> Uroporphyrinogen III + H2O (R03165, EC 4.2.1.75). Catalysed by uroporphyrinogen III methyltransferase / synthase: cobA.
7. Uroporphyrinogen III => Coproporphyrinogen III. Reaction R03197.
8. Coproporphyrinogen III => Protoporphyrinogen IX. Reaction R03220 or R06895.
9. Protoporphyrinogen IX => Protoporphyrin. Reaction R03222 or R09489 or R12605.
10. Protoporphyrin => Heme. Reaction R00310.

[Further reactions]
  Precorrin 2 => Precorrin 3A. S-Adenosyl-L-methionine + Precorrin 2 <=> S-Adenosyl-L-homocysteine + Precorrin 3A + H+ (R03948, EC 2.1.1.130). Catalysed by precorrin-2/cobalt-factor-2 C20-methyltransferase: cobI.
  Precorrin 3B => Precorrin 4. S-Adenosyl-L-methionine + Precorrin 3B <=> S-Adenosyl-L-homocysteine + Precorrin 4 (R05180, EC 2.1.1.131). Catalysed by precorrin-3B C17-methyltransferase / cobalt-factor III methyltransferase: cobJ.
  Precorrin 4 => Precorrin 5. S-Adenosyl-L-methionine + Precorrin 4 <=> S-Adenosyl-L-homocysteine + Precorrin 5 (R05181, EC 2.1.1.133). Catalysed by precorrin-4/cobalt-precorrin-4 C11-methyltransferase: cobM.
  Hydrogenobyrinate => Hydrogenobyrinate a,c diamide. Hydrogenobyrinate + 2 L-Glutamine + 2 ATP + 2 H2O <=> Hydrogenobyrinate a,c diamide + 2 Orthophosphate + 2 L-Glutamate + 2 ADP (R05224, EC 6.3.5.9). Catalysed by cobyrinic acid a,c-diamide synthase: AB8B22_08875.

[Modules complete in this genome]
  Cobalamin biosynthesis, cobyrinate a,c-diamide => cobalamin (M00122)
